Rhodococcus_sp__Leaf225_SEED_model (roschlec/phdproject): Naphthalene degradation
Organism: Rhodococcus sp. Leaf225
11 reactions and 17 genes.
The model file names no subsystems; reactions are grouped by the subsystem or pathway that their identifiers have in BiGG, VMH, KEGG or MetaCyc, so a group may be only a fragment of its pathway.

1. rxn04723, EC 1.2.1.-
   H2O + NAD + 3-Methylsalicylaldehyde <=> NADH + 2 H+ + 3-Methylsalicylate  (cytosol_0)
   Genes: fig|1736300.4.peg.3819

2. salicylate NADH oxygen oxidoreductase 1 hydroxylating decarboxylating, EC 1.14.13.1
   NADH + O2 + 2 H+ + 3-Methylsalicylate => H2O + NAD + CO2 + 3-Methylcatechol  (cytosol_0)
   Genes: fig|1736300.4.peg.811 or fig|1736300.4.peg.3625

3. rxn04712, EC 4.1.99.-
   Fumarate + 2-Methylnaphthalene => Naphthyl-2-methyl-succinic acid  (cytosol_0)
   Genes: fig|1736300.4.peg.1209

4. 2 naphthylmethanol NAD plus oxidoreductase, EC 1.1.1.1
   NAD + (2-Naphthyl)methanol <=> NADH + H+ + 2-Naphthaldehyde  (cytosol_0)
   Genes: fig|1736300.4.peg.1176 or fig|1736300.4.peg.776 or fig|1736300.4.peg.19 or fig|1736300.4.peg.3555 or fig|1736300.4.peg.81 or fig|1736300.4.peg.69 or fig|1736300.4.peg.2467 or fig|1736300.4.peg.3289 or fig|1736300.4.peg.1306 or fig|1736300.4.peg.4416 or fig|1736300.4.peg.1485 or fig|1736300.4.peg.719 or fig|1736300.4.peg.4055

5. rxn04737, EC 1.2.1.-
   H2O + NAD + 2-Naphthaldehyde <=> NADH + 2 H+ + 2-Naphthoic acid  (cytosol_0)
   Genes: fig|1736300.4.peg.3819

6. salicylaldehyde:NAD+ oxidoreductase, EC 1.2.1.-, 1.2.1.65
   H2O + NAD + Salicylaldehyde <=> NADH + 2 H+ + SALC  (cytosol_0)
   Genes: fig|1736300.4.peg.3819

7. salicylate NADH oxygen oxidoreductase 1 hydroxylating decarboxylating, EC 1.14.13.1
   NADH + O2 + 2 H+ + m-Cresotic acid => H2O + NAD + CO2 + 4-Methylcatechol  (cytosol_0)
   Genes: fig|1736300.4.peg.811 or fig|1736300.4.peg.3625

8. 1 hydroxymethylnaphthalene NAD plus oxidoreductase, EC 1.1.1.1
   NAD + 1-Naphthalenemethanol <=> NADH + H+ + 1-Naphthaldehyde  (cytosol_0)
   Genes: fig|1736300.4.peg.4055 or fig|1736300.4.peg.719 or fig|1736300.4.peg.1485 or fig|1736300.4.peg.4416 or fig|1736300.4.peg.1306 or fig|1736300.4.peg.2467 or fig|1736300.4.peg.3289 or fig|1736300.4.peg.81 or fig|1736300.4.peg.69 or fig|1736300.4.peg.19 or fig|1736300.4.peg.3555 or fig|1736300.4.peg.776 or fig|1736300.4.peg.1176

9. rxn04727, EC 1.2.1.-
   H2O + NAD + 1-Naphthaldehyde <=> NADH + 2 H+ + 1-Naphthoic acid  (cytosol_0)
   Genes: fig|1736300.4.peg.3819

10. rxn04744, EC 1.2.1.-
   H2O + NAD + 4-Hydroxymethylsalicylaldehyde <=> NADH + 2 H+ + 4-Hydroxymethylsalicylate  (cytosol_0)
   Genes: fig|1736300.4.peg.3819

11. salicylate NADH oxygen oxidoreductase 1 hydroxylating decarboxylating, EC 1.14.13.1
   NADH + O2 + 2 H+ + 4-Hydroxymethylsalicylate => H2O + NAD + CO2 + 4-Hydroxymethylcatechol  (cytosol_0)
   Genes: fig|1736300.4.peg.811 or fig|1736300.4.peg.3625